# RPS27
Organism: Homo sapiens
Evidence: text mining, prediction, high-throughput screens or automatic expansion of pathway diagrams; not curated as such by hand
Identifier: P42677
Protein name: Small ribosomal subunit protein eS27

Text-mined or predicted regulation:
1. TP53 (Cellular tumor antigen p53) regulates transcription of RPS27 [PAZAR, DoRothEA confidence D; PMID 21394211]
2. Transcription factors without a cited paper, each regulates transcription of RPS27: CEBPA, ETS1, STAT1 [PAZAR, DoRothEA confidence D]; GTF2B, TAF1, TBP, TCF4, YY1 [ENCODE-proximal]; SNAPC4, ZNF592 [ReMap, DoRothEA confidence D]